A KEGG organism pathway
Organism: Vreelandella venusta MA-ZP17-13 (Prokaryotes > Bacteria > other Gammaproteobacteria > Vreelandella)
Projected from a reference pathway through KEGG orthologs, so not all of it need apply to this organism.

Reaction sequence 1:
1) UDP-glucose => UDP-glucuronate. UDP-glucose + H2O + 2 NAD+ <=> UDP-glucuronate + 2 NADH + 2 H+ (R00286, EC 1.1.1.22). Catalysed by UDPglucose 6-dehydrogenase: EI420_09720, EI420_10725, EI420_13535.
2) UDP-glucuronate <=> UDP-D-galacturonate (R01385, EC 5.1.3.6). Catalysed by UDP-glucuronate 4-epimerase: EI420_10730.

Further reactions:
- D-Glucuronolactone <=> D-Glucarate. D-Glucuronolactone + NAD+ + 2 H2O <=> D-Glucarate + NADH + H+ (R02957, EC 1.2.1.3). Catalysed by aldehyde dehydrogenase (NAD+): EI420_17955.
- 2,5-Dioxopentanoate <=> 2-Oxoglutarate. 2,5-Dioxopentanoate + NADP+ + H2O <=> 2-Oxoglutarate + NADPH + H+ (R00264, EC 1.2.1.3). Catalysed by aldehyde dehydrogenase (NAD+): EI420_17955.

This pathway is Ascorbate and aldarate metabolism - Vreelandella venusta MA-ZP17-13.
KEGG pathway hvn00053
Class: Metabolism > Carbohydrate metabolism

Modules complete in this genome:
- UDP-GlcA/GalA biosynthesis, UDP-Glc => UDP-GlcA => UDP-GalA (M00999)
